A KEGG organism pathway
Organism: Corynebacterium kutscheri (Prokaryotes > Bacteria > Actinomycetota > Corynebacterium)
Derived from the reference map by orthology, which does not show that the pathway is active here.

Genes:
- wecA (UL82_07415): UDP-N-acetylmuramyl pentapeptide phosphotransferase/UDP-N-acetylglucosamine-1-phosphate transferase [K02851; EC 2.7.8.33, 2.7.8.35]
- cysE (UL82_02930): serine O-acetyltransferase [K00640; EC 2.3.1.30]

This pathway is Exopolysaccharide biosynthesis - Corynebacterium kutscheri.
KEGG pathway cku00543
Class: Metabolism > Glycan biosynthesis and metabolism

Extracellular polysaccharides or exopolysaccharides (EPS) are diverse macromolecules synthesized by microorganisms and secreted into the surrounding environment. Major parts of biofilms for bacterial communities are formed by exopolysaccharides, such as colonic acid, alginate, Psl polysaccharide, poly-N-acetyl-glucosamine and vibrio polysaccharide. Other examples of EPSs include amylovoran and stewartan in plant-pathogenic bacteria, as well as industrially used xanthan.
